Organism: Tuber aestivum. Proteins placed by automatic annotation (unreviewed entries).

Member: tRNA (guanine(46)-N(7))-methyltransferase (EC 2.1.1.33). Genes: TRM8 (GSTUAT00007213001, A0A292PPS6)
  guanosine(46) in tRNA + S-adenosyl-L-methionine = N(7)-methylguanosine(46) in tRNA + S-adenosyl-L-homocysteine [RHEA:42708]
Other members. Genes: GSTUAT00001588001 (A0A292Q5V9)

Pathway: N(7)-methylguanine-tRNA biosynthesis (trna modification) in Tuber aestivum.
